AMP biosynthesis via de novo pathway in Marine Group I thaumarchaeote

Class: Purine metabolism. Proteins placed by automatic annotation (unreviewed entries).

Sub-pathway: AMP from IMP
Step 1 of 2: adenylosuccinate synthase (EC 6.3.4.4). Genes: purA (HX834_04820, A0A7K4MZR6)
  IMP + L-aspartate + GTP = N(6)-(1,2-dicarboxyethyl)-AMP + GDP + phosphate + 2 H(+) [RHEA:15753]
Step 2 of 2: adenylosuccinate lyase (EC 4.3.2.2). Genes: purB (HX834_04955, A0A7K4MZK9)
  N(6)-(1,2-dicarboxyethyl)-AMP = fumarate + AMP [RHEA:16853]
  (2S)-2-[5-amino-1-(5-phospho-beta-D-ribosyl)imidazole-4-carboxamido]succinate = 5-amino-1-(5-phospho-beta-D-ribosyl)imidazole-4-carboxamide + fumarate [RHEA:23920]
